# Pentose and glucuronate interconversions - Alienimonas californiensis
KEGG pathway acaf00040
Organism: Alienimonas californiensis (Prokaryotes > Bacteria > Planctomycetota > Alienimonas)
The steps and any description are KEGG's general ones. This genome's genes are matched to them by orthology.
Class: Metabolism > Carbohydrate metabolism

Reactions:
* UDP-glucose <=> UDP-glucuronate. UDP-glucose + H2O + 2 NAD+ <=> UDP-glucuronate + 2 NADH + 2 H+ (R00286, EC 1.1.1.22). Catalysed by UDPglucose 6-dehydrogenase: tuaD (CA12_33560).
* Xylitol <=> D-Xylulose. Xylitol + NAD+ <=> D-Xylulose + NADH + H+ (R01896, EC 1.1.1.14). Catalysed by L-iditol 2-dehydrogenase: gutB (CA12_13160).
* D-Xylulose <=> D-Xylulose 5-phosphate. ATP + D-Xylulose <=> ADP + D-Xylulose 5-phosphate (R01639, EC 2.7.1.17). Catalysed by xylulokinase: xylB (CA12_12480).
* D-Glucuronate <=> D-Fructuronate (R01482, EC 5.3.1.12). Catalysed by glucuronate isomerase: CA12_36490.
* D-Galacturonate <=> D-Tagaturonate (R01983, EC 5.3.1.12). Catalysed by glucuronate isomerase: CA12_36490.
* L-Xylulose <=> L-Xylulose 1-phosphate. ATP + L-Xylulose <=> ADP + L-Xylulose 1-phosphate (R01902, EC 2.7.1.5). Catalysed by rhamnulokinase: rhaB (CA12_26100).
* 2-Dehydro-3-deoxy-D-xylonate => 2,5-Dioxopentanoate. 2-Dehydro-3-deoxy-D-xylonate <=> 2,5-Dioxopentanoate + H2O (R09186, EC 4.2.1.141). Catalysed by 2-dehydro-3-deoxy-D-arabinonate dehydratase: hpcE (CA12_35680).
* 2,5-Dioxopentanoate => 2-Oxoglutarate. 2,5-Dioxopentanoate + NADP+ + H2O <=> 2-Oxoglutarate + NADPH + H+ (R00264, EC 1.2.1.26). Catalysed by 2,5-dioxopentanoate dehydrogenase: aldH (CA12_29670).
* D-Xylose <=> D-Xylulose (R01432, EC 5.3.1.5). Catalysed by xylose isomerase: xylA_1 (CA12_08290).
* D-Ribulose 5-phosphate <=> D-Xylulose 5-phosphate (R01529, EC 5.1.3.1). Catalysed by ribulose-phosphate 3-epimerase: rpe (CA12_36360).
* D-Ribulose <=> D-Ribulose 5-phosphate. ATP + D-Ribulose <=> ADP + D-Ribulose 5-phosphate (R01526, EC 2.7.1.16). Catalysed by L-ribulokinase: araB (CA12_11010).
* D-Ribulose 1-phosphate <=> Glycerone phosphate + Glycolaldehyde (R12696, EC 4.1.2.17). Catalysed by L-fuculose-phosphate aldolase: mtnB (CA12_24390).
* L-Ribulose <=> L-Ribulose 5-phosphate. ATP + L-Ribulose <=> ADP + L-Ribulose 5-phosphate (R02439, EC 2.7.1.16). Catalysed by L-ribulokinase: araB.
* L-Ribulose 5-phosphate <=> L-Xylulose 5-phosphate (R03244, EC 5.1.3.22). Catalysed by L-ribulose-5-phosphate 3-epimerase: CA12_33700.
